Organism: Lederbergia lenta NCTC4824, genome GCF_900478165.1 (Bacilli); 7 of 8 orthologous groups of one pathway present.

- PlsC, 1-acyl-sn-glycerol-3-phosphate acyltransferase (COG0204; EC 2.3.1.51): DQN84_RS09360 (WP_066137766.1, 194 aa)
- CdsA, CDP-diglyceride synthetase (COG0575; EC 2.7.7.41): DQN84_RS12770 (WP_066139583.1, 263 aa)
- Cls, Phosphatidylserine/phosphatidylglycerophosphate/cardiolipin synthase (COG1502; EC 2.7.8.8): DQN84_RS16305 (WP_066142027.1, 481 aa), DQN84_RS16880 (WP_066141716.1, 484 aa), DQN84_RS19060 (WP_066143888.1, 399 aa)
- Psd, Phosphatidylserine decarboxylase (COG0688; EC 4.1.1.65): DQN84_RS07875 (WP_066137321.1, 262 aa)
- PgsA, Phosphatidylglycerophosphate synthase (COG0558; EC 2.7.8.5): DQN84_RS12580 (WP_066139476.1, 192 aa)
- PgpA, Phosphatidylglycerophosphatase A (COG1267; EC 3.1.3.27): DQN84_RS16100 (WP_066142143.1, 166 aa)
- PgpB, Membrane-associated phospholipid phosphatase (COG0671; EC 3.1.3.27): DQN84_RS07245 (WP_231955906.1, 201 aa), DQN84_RS09915 (WP_066138038.1, 212 aa), DQN84_RS10015 (WP_066138092.1, 208 aa)
Not found in this genome: PlsB (COG2937)

Pathway or system: Phospholipid biosynthesis.
